Organism: Homo sapiens
Modification: phosphorylation
Evidence: text mining, prediction, high-throughput screens or automatic expansion of pathway diagrams; not curated as such by hand; the effect may be indirect

Proteins and sites reported downstream:
ITPR1: Tyr353 [REACH, Sparser; PMID 28598420]

Upstream protein: TESPA1
Protein name: Protein TESPA1